(R)-mevalonate biosynthesis in Trichinella papuae

Class: Metabolic intermediate biosynthesis. Proteins placed by automatic annotation (unreviewed entries).

Sub-pathway: (R)-mevalonate from acetyl-CoA
Step 2 of 3: hydroxymethylglutaryl-CoA synthase (EC 2.3.3.10). Genes: HMGCS-1 (T10_3446, A0A0V1MB02)
  acetoacetyl-CoA + acetyl-CoA + H2O = (3S)-3-hydroxy-3-methylglutaryl-CoA + CoA + H(+) [RHEA:10188]
Step 3 of 3: hydroxymethylglutaryl-CoA reductase (NADPH) (EC 1.1.1.34). Genes: HMGCR (T10_11037, A0A0V1MXT6)
  (R)-mevalonate + 2 NADP(+) + CoA = (3S)-3-hydroxy-3-methylglutaryl-CoA + 2 NADPH + 2 H(+) [RHEA:15989]
